N(7)-methylguanine-tRNA biosynthesis in Bartonella kosoyi

Class: tRNA modification. Proteins placed by automatic annotation (unreviewed entries).

Member: tRNA (guanine(46)-N(7))-methyltransferase (EC 2.1.1.33). Genes: trmB (D1093_02430, A0A5B9CVZ5)
  guanosine(46) in tRNA + S-adenosyl-L-methionine = N(7)-methylguanosine(46) in tRNA + S-adenosyl-L-homocysteine [RHEA:42708]
